# Cell cycle organisation > cell cycle control > cyclin-dependent regulation > cyclin activities > cyclin (CYCL)

Organism: Lactuca sativa
Source: MapMan bin assignment (PLAZA 5.0)

Genes assigned to this bin (4):
Lsat_1_v5_gn_8_124560, Lsat_1_v5_gn_0_34680, Lsat_1_v5_gn_8_124580, Lsat_1_v5_gn_9_71340

Identifier: 13.1.1.1.8
Parent bin: Cell cycle organisation > cell cycle control > cyclin-dependent regulation > cyclin activities
